Isoleucine, leucine, valine biosynthesis in Commensalibacter melissae AMU001

Genome GCF_003691365.1 (Alphaproteobacteria); 10 of 11 orthologous groups present.

- IlvA, Threonine deaminase (COG1171; EC 4.3.1.19): D9V35_RS06790 (WP_122123881.1, 400 aa)
  L-threonine = 2-oxobutanoate + NH4(+)
- IlvB, Acetolactate synthase large subunit (COG0028; EC 2.2.1.6): D9V35_RS03695 (WP_122124263.1, 588 aa)
  2 pyruvate + H(+) = (2S)-2-acetolactate + CO2
- IlvH, Acetolactate synthase small subunit (COG0440; EC 2.2.1.6): D9V35_RS03700 (WP_162988564.1, 184 aa)
  2 pyruvate + H(+) = (2S)-2-acetolactate + CO2
- IlvC, Ketol-acid reductoisomerase (COG0059; EC 1.1.1.86): D9V35_RS03705 (WP_122123421.1, 339 aa)
  (1) (2R)-2,3-dihydroxy-3-methylbutanoate + NADP(+) = (2S)-2-acetolactate + NADPH + H(+). (2) (2R,3R)-2,3-dihydroxy-3-methylpentanoate + NADP(+) = (S)-2-ethyl-2-hydroxy-3-oxobutanoate + NADPH + H(+)
- IlvD, Dihydroxyacid dehydratase (COG0129; EC 4.2.1.9): D9V35_RS00895 (WP_122122919.1, 611 aa)
  (2R)-2,3-dihydroxy-3-methylbutanoate = 3-methyl-2-oxobutanoate + H2O
- LeuA, Isopropylmalate synthase (COG0119; EC 2.3.3.13): D9V35_RS06400 (WP_110438609.1, 524 aa)
  3-methyl-2-oxobutanoate + acetyl-CoA + H2O = (2S)-2-isopropylmalate + CoA + H(+)
- LeuC, 3-isopropylmalate dehydratase large subunit (COG0065; EC 4.2.1.33): D9V35_RS03990 (WP_122123467.1, 467 aa)
  (2R,3S)-3-isopropylmalate = (2S)-2-isopropylmalate
- LeuD, 3-isopropylmalate dehydratase small subunit (COG0066; EC 4.2.1.33): D9V35_RS03995 (WP_122123468.1, 211 aa)
  (2R,3S)-3-isopropylmalate = (2S)-2-isopropylmalate
- IlvE, Branched-chain amino acid aminotransferase (COG0115; EC 2.6.1.42): D9V35_RS01345 (WP_205910313.1, 553 aa), D9V35_RS05185 (WP_122123654.1, 365 aa)
  L-leucine + 2-oxoglutarate = 4-methyl-2-oxopentanoate + L-glutamate
- AspB, Alanine aminotransferase (COG0436; EC 2.6.1.2): D9V35_RS00635 (WP_122122885.1, 401 aa), D9V35_RS00640 (WP_155567576.1, 408 aa), D9V35_RS00925 (WP_122122923.1, 394 aa)
  L-alanine + 2-oxoglutarate = pyruvate + L-glutamate
Not found in this genome: TyrB (COG1448)
